Organism: Morus notabilis. Proteins placed by automatic annotation (unreviewed entries).

Sub-pathway: 2-dehydro-3-deoxy-D-gluconate from pectin
Step 1 of 5: pectinesterase (EC 3.1.1.11). Genes: L484_010467 (W9QCF7), L484_012493 (W9QF40), L484_012492 (W9QFB9), L484_011115 (W9QFI1), L484_011120 (W9QFI6), L484_016974 (W9QG54), L484_013568 (W9QM45), L484_011118 (W9QML8), L484_018243 (W9QMZ6), L484_012195 (W9QN05), L484_013873 (W9QN86), L484_011119 (W9QQ81), L484_009323 (W9QT23), L484_003601 (W9QXA7), L484_012494 (W9R0V2), L484_012499 (W9R0V6), L484_017990 (W9R269), L484_018562 (W9R2S4), L484_026118 (W9R822), L484_020726 (W9R8G4), L484_025594 (W9R8N4), L484_006819 (W9RDL0), L484_012899 (W9RFH7), L484_026117 (W9RIM5), L484_018777 (W9RIR2), L484_025593 (W9RJ71), L484_023660 (W9RPQ0), L484_011996 (W9RPZ7), L484_017991 (W9RQH1), L484_010817 (W9RRX6), L484_011997 (W9RSF1), L484_012014 (W9RVA6), L484_019569 (W9RVS7), L484_022606 (W9RX44), L484_007713 (W9RXG4), L484_002493 (W9S1A8), L484_007196 (W9S1C5), L484_017101 (W9S1N1), L484_001919 (W9S2R1), L484_019567 (W9S3W6), L484_002494 (W9S3Y7), L484_012896 (W9S4J9), L484_011995 (W9S5Z7), L484_009018 (W9S6B3), L484_000799 (W9SEQ5), L484_011812 (W9SGX5), L484_006991 (W9SH06), L484_021593 (W9SM62), L484_017102 (W9SQS4), L484_026720 (W9T0W5)
  [(1->4)-alpha-D-galacturonosyl methyl ester](n) + n H2O = [(1->4)-alpha-D-galacturonosyl](n) + n methanol + n H(+) [RHEA:22380]

Not placed at a step:
Member: histidinol dehydrogenase (EC 1.1.1.23). Genes: L484_025932 (W9RFM1)
  L-histidinol + 2 NAD(+) + H2O = L-histidine + 2 NADH + 3 H(+) [RHEA:20641]
Other members. Genes: L484_012498 (W9QF44), L484_003553 (W9QHX0), L484_012490 (W9QQ04), L484_018912 (W9QSN4), L484_018904 (W9R075), L484_011116 (W9R122), L484_021092 (W9R1D9), L484_010546 (W9R5K9), L484_018936 (W9RSL5), L484_004616 (W9RUT7), L484_019570 (W9RVY7), L484_022571 (W9RX13), L484_014178 (W9RY44), L484_027633 (W9S1B9), L484_014236 (W9S2X9), L484_010738 (W9S723), L484_003323 (W9S9A3), L484_013039 (W9SA79), L484_017015 (W9SAD4), L484_015172 (W9SB38), L484_001126 (W9SDY8), L484_017690 (W9SGL1), L484_001952 (W9SK59), L484_000075 (W9SL87), L484_000597 (W9SVM1), L484_014682 (W9T017), L484_000280 (W9T2T8)

Pathway: pectin degradation (glycan metabolism) in Morus notabilis.
